Amino sugar and nucleotide sugar metabolism in Lentilactobacillus otakiensis DSM 19908 = JCM 15040
Subsystem of Lactobacillus otakiensis DSM 19908 = JCM 15040 (Tjmoutinho/Lactobacillus), a genome-scale metabolic model of Lentilactobacillus otakiensis DSM 19908 = JCM 15040. It holds 13 reactions and 18 genes.
The model file names no subsystems; reactions are grouped by the subsystem or pathway that their identifiers have in BiGG, VMH, KEGG or MetaCyc, so a group may be only a fragment of its pathway.

1. CDP-3,6-dideoxy-D-glucose 2-epimerase (rxn02975_c), EC 5.1.3.10
   CDPparatose <=> CDPtyvelose  (cytosol)
   Genes: 1423780_._3_._peg_._1359 or 1423780_._3_._peg_._1360

2. N-Acetyl-D-glucosamine 1-phosphate 1,6-phosphomutase (rxn01505_c), EC 5.4.2.3
   N-Acetyl-D-glucosamine 6-phosphate <=> N-Acetyl-D-glucosamine1-phosphate  (cytosol)
   Genes: 1423780_._3_._peg_._2099

3. UTP:N-acetyl-alpha-D-glucosamine-1-phosphate uridylyltransferase (rxn00293_c), EC 2.7.7.23
   UTP + N-Acetyl-D-glucosamine1-phosphate <=> PPi + UDP-N-acetylglucosamine  (cytosol)
   Genes: (1423780_._3_._peg_._2917 or 1423780_._3_._peg_._2918) and (1423780_._3_._peg_._2917 or 1423780_._3_._peg_._2918)

4. UDP-N-acetyl-D-glucosamine 2-epimerase (rxn00292_c), EC 3.2.1.183, 5.1.3.14
   H2O + UDP-N-acetylglucosamine => UDP + N-Acetyl-D-mannosamine  (cytosol)
   Genes: 1423780_._3_._peg_._1359 or 1423780_._3_._peg_._1360

5. UDP-N-acetyl-D-glucosamine 4-epimerase (rxn00295_c), EC 5.1.3.2, 5.1.3.7
   UDP-N-acetylglucosamine <=> UDP-N-acetyl-D-galactosamine  (cytosol)
   Genes: 1423780_._3_._peg_._136

6. UDP-N-acetyl-D-glucosamine 2-epimerase (rxn00297_c), EC 5.1.3.14
   UDP-N-acetylglucosamine <=> UDP-N-acetyl-D-mannosamine  (cytosol)
   Genes: 1423780_._3_._peg_._1359 or 1423780_._3_._peg_._1360

7. Phosphoenolpyruvate:UDP-N-acetyl-D-glucosamine 1-carboxyvinyl-transferase (rxn00461_c), EC 2.5.1.7
   UDP-N-acetylglucosamine + Phosphoenolpyruvate <=> Phosphate + UDP-N-acetylglucosamine enolpyruvate  (cytosol)
   Genes: 1423780_._3_._peg_._2931 or 1423780_._3_._peg_._2932 or 1423780_._3_._peg_._2933 or 1423780_._3_._peg_._858

8. UDP-N-acetylmuramate:NADP+ oxidoreductase (rxn02285_c), EC 1.1.1.158, 1.3.1.98
   NADP + UDP-MurNAc <=> NADPH + H+ + UDP-N-acetylglucosamine enolpyruvate  (cytosol)
   Genes: 1423780_._3_._peg_._249 or 1423780_._3_._peg_._250 or 1423780_._3_._peg_._251

9. N-Acetyl-D-glucosamine-6-phosphate amidohydrolase (rxn01484_c), EC 3.5.1.25
   H2O + N-Acetyl-D-glucosamine 6-phosphate <=> Acetate + D-Glucosamine phosphate  (cytosol)
   Genes: 1423780_._3_._peg_._79

10. D-Glucosamine 1-phosphate 1,6-phosphomutase (rxn01485_c), EC 5.4.2.10
   D-Glucosamine1-phosphate <=> D-Glucosamine phosphate  (cytosol)
   Genes: 1423780_._3_._peg_._259 or 1423780_._3_._peg_._260

11. UDP-glucose 4,6-hydro-lyase (UDP-4-dehydro-6-deoxy-D-glucose-forming) (rxn00215_c), EC 4.2.1.76
   UDP-glucose <=> H2O + UDP-4-oxo-6-deoxy-D-glucose  (cytosol)
   Genes: 1423780_._3_._peg_._2017

12. Acetyl-CoA:D-glucosamine-1-phosphate N-acetyltransferase (rxn03638_c), EC 2.3.1.157
   Acetyl-CoA + D-Glucosamine1-phosphate => CoA + H+ + N-Acetyl-D-glucosamine1-phosphate  (cytosol)
   Genes: (1423780_._3_._peg_._2917 or 1423780_._3_._peg_._2918) and (1423780_._3_._peg_._2917 or 1423780_._3_._peg_._2918)

13. ATP:D-galacturonate 1-phosphotransferase (rxn01455_c), EC 2.7.1.44
   ATP + D-Galacturonate <=> ADP + H+ + D-Galacturonate 1-phosphate  (cytosol)
   Genes: 1423780_._3_._peg_._420

Genes: 1423780_._3_._peg_._1359, 1423780_._3_._peg_._1360, 1423780_._3_._peg_._136, 1423780_._3_._peg_._2099, 1423780_._3_._peg_._79, 1423780_._3_._peg_._2017, 1423780_._3_._peg_._249, 1423780_._3_._peg_._250, 1423780_._3_._peg_._251, 1423780_._3_._peg_._2931, 1423780_._3_._peg_._2932, 1423780_._3_._peg_._2933, 1423780_._3_._peg_._858, 1423780_._3_._peg_._2917, 1423780_._3_._peg_._2918, 1423780_._3_._peg_._420, 1423780_._3_._peg_._259, 1423780_._3_._peg_._260